# Cell wall organisation > sporopollenin

Organism: Quercus lobata
Source: MapMan bin assignment (PLAZA 5.0)

Cell wall organisation > sporopollenin > biosynthesis (12):
- MS2 (Jojoba acyl CoA reductase-related male sterility protein)
- LAP5 (Chalcone and stilbene synthase family protein)
- MS1 (RING/FYVE/PHD zinc finger superfamily protein)
- LOC115992156 (fatty acyl-CoA reductase 2-like)
- CYP703A2 (cytochrome P450, family 703, subfamily A, polypeptide 2)
- QL04p034757
- LOC115968925 (dihydroflavonol 4-reductase-like1)
- QL01p043121
- CYP704B1 (cytochrome P450, family 704, subfamily B, polypeptide 1)
- LOC115957366 (transcription factor MYB80-like)
- ACOS5 (acyl-CoA synthetase 5)
- QL08p000831

Cell wall organisation > sporopollenin > export (1):
ABCG26

Cell wall organisation > sporopollenin > exine wall formation (2):
NEF1, NPU

Identifier: 21.8
Parent bin: Cell wall organisation
Child terms with annotated genes: Cell wall organisation > sporopollenin > biosynthesis (12); Cell wall organisation > sporopollenin > export (1); Cell wall organisation > sporopollenin > exine wall formation (2)
